# DNA replication - Pseudomonas cannabina pv. alisalensis
KEGG pathway pcab03030
Organism: Pseudomonas cannabina pv. alisalensis (Prokaryotes > Bacteria > other Gammaproteobacteria > Pseudomonas)
Derived from the reference map by orthology, which does not show that the pathway is active here.
Class: Genetic Information Processing > Replication and repair

[Genes]
- JGS08_01615: 3'-5' exonuclease [K02342; EC 2.7.7.7]
- JGS08_03405: 3'-5' exonuclease [K02342; EC 2.7.7.7]
- dnaQ (JGS08_09560): DNA polymerase III subunit epsilon [K02342; EC 2.7.7.7]
- dnaE (JGS08_07700): DNA polymerase III subunit alpha [K02337; EC 2.7.7.7]
- dnaX (JGS08_09865): DNA polymerase III subunit gamma/tau [K02343; EC 2.7.7.7]
- JGS08_09025: DNA polymerase III subunit delta' [K02341; EC 2.7.7.7]
- JGS08_02720: DNA polymerase III subunit delta [K02340; EC 2.7.7.7]
- JGS08_19390: DNA polymerase III subunit chi [K02339; EC 2.7.7.7]
- dnaN (JGS08_26820): DNA polymerase III subunit beta [K02338; EC 2.7.7.7]
- dnaB (JGS08_08490): replicative DNA helicase [K02314; EC 5.6.2.3]
- JGS08_20780: replicative DNA helicase [K02314; EC 5.6.2.3]
- dnaB (JGS08_23545): replicative DNA helicase [K02314; EC 5.6.2.3]
- JGS08_01870: DNA primase [K02316; EC 2.7.7.101]
- JGS08_02600: single-stranded DNA-binding protein [K03111]
- JGS08_08425: single-stranded DNA-binding protein [K03111]
- rnhA (JGS08_09555): ribonuclease HI [K03469; EC 3.1.26.4]
- rnhB (JGS08_07695): ribonuclease HII [K03470; EC 3.1.26.4]
- polA (JGS08_00730): DNA polymerase I [K02335; EC 2.7.7.7]
- ligA (JGS08_09830): NAD-dependent DNA ligase LigA [K01972; EC 6.5.1.2]
- ligB (JGS08_24605): NAD-dependent DNA ligase LigB [K01972; EC 6.5.1.2]
